One subsystem of EMBL GEMs Actinomyces provencensis SN12, a genome-scale metabolic model of Actinomyces provencensis SN12: 41 reactions and 10 genes.
The model file names no subsystems; reactions are grouped by the subsystem or pathway that their identifiers have in BiGG, VMH, KEGG or MetaCyc, so a group may be only a fragment of its pathway.

- 2-Acyl-sn-glycero-3-phosphoethanolamine (n-C12:0) + ATP + Dodecanoate (n-C12:0) -> AMP + Phosphatidylethanolamine (didodecanoyl, n-C12:0) + Diphosphate in the cytosol. 2-acyl-glycerophospho-ethanolamine acyltransferase (n-C12:0), no gene assigned.
- 2-Acyl-sn-glycero-3-phosphoethanolamine (n-C14:0) + ATP + Tetradecanoate (n-C14:0) -> AMP + Phosphatidylethanolamine (ditetradecanoyl, n-C14:0) + Diphosphate in the cytosol. 2-acyl-glycerophospho-ethanolamine acyltransferase (n-C14:0), no gene assigned.
- 2-Acyl-sn-glycero-3-phosphoethanolamine (n-C14:1) + ATP + Tetradecenoate (n-C14:1) -> AMP + Phosphatidylethanolamine (ditetradec-7-enoyl, n-C14:1) + Diphosphate in the cytosol. 2-acyl-glycerophospho-ethanolamine acyltransferase (n-C14:1), no gene assigned.
- 2-Acyl-sn-glycero-3-phosphoethanolamine (n-C16:1) + ATP + Hexadecenoate (n-C16:1) -> AMP + Phosphatidylethanolamine (dihexadec-9enoyl, n-C16:1) + Diphosphate in the cytosol. 2-acyl-glycerophospho-ethanolamine acyltransferase (n-C16:1), no gene assigned.
- 2-Acyl-sn-glycero-3-phosphoethanolamine (n-C18:0) + ATP + Octadecanoate (n-C18:0) -> AMP + Phosphatidylethanolamine (dioctadecanoyl, n-C18:0) + Diphosphate in the cytosol. 2-acyl-glycerophospho-ethanolamine acyltransferase (n-C18:0) (EC 2.3.1.40), no gene assigned.
- 2-Acyl-sn-glycero-3-phosphoethanolamine (n-C18:1) + ATP + Octadecenoate (n-C18:1) -> AMP + Phosphatidylethanolamine (dioctadec-11-enoyl, n-C18:1) + Diphosphate in the cytosol. 2-acyl-glycerophospho-ethanolamine acyltransferase (n-C18:1), no gene assigned.
- 2-Acyl-sn-glycero-3-phosphoglycerol (n-C12:0) + ATP + Dodecanoate (n-C12:0) -> AMP + Phosphatidylglycerol (didodecanoyl, n-C12:0) + Diphosphate in the cytosol. 2-acyl-glycerophospho-glycerol acyltransferase (n-C12:0), no gene assigned.
- 2-Acyl-sn-glycero-3-phosphoglycerol (n-C14:0) + ATP + Tetradecanoate (n-C14:0) -> AMP + Phosphatidylglycerol (ditetradecanoyl, n-C14:0) + Diphosphate in the cytosol. 2-acyl-glycerophospho-glycerol acyltransferase (n-C14:0), no gene assigned.
- 2-Acyl-sn-glycero-3-phosphoglycerol (n-C14:1) + ATP + Tetradecenoate (n-C14:1) -> AMP + Phosphatidylglycerol (ditetradec-7-enoyl, n-C14:1) + Diphosphate in the cytosol. 2-acyl-glycerophospho-glycerol acyltransferase (n-C14:1), no gene assigned.
- 2-Acyl-sn-glycero-3-phosphoglycerol (n-C16:1) + ATP + Hexadecenoate (n-C16:1) -> AMP + Phosphatidylglycerol (dihexadec-9-enoyl, n-C16:1) + Diphosphate in the cytosol. 2-acyl-glycerophospho-glycerol acyltransferase (n-C16:1), no gene assigned.
- 2-Acyl-sn-glycero-3-phosphoglycerol (n-C18:0) + ATP + Octadecanoate (n-C18:0) -> AMP + Phosphatidylglycerol (dioctadecanoyl, n-C18:0) + Diphosphate in the cytosol. 2-acyl-glycerophospho-glycerol acyltransferase (n-C18:0), no gene assigned.
- 2-Acyl-sn-glycero-3-phosphoglycerol (n-C18:1) + ATP + Octadecenoate (n-C18:1) -> AMP + Phosphatidylglycerol (dioctadec-11-enoyl, n-C18:1) + Diphosphate in the cytosol. 2-acyl-glycerophospho-glycerol acyltransferase (n-C18:1), no gene assigned.
- Glycerophosphoglycerol + H2O -> Glycerol + Glycerol 3-phosphate + H+ in the cytosol. Glycerophosphodiester phosphodiesterase (Glycerophosphoglycerol) (EC 3.1.4.46), encoded by WP_075890960.1.
- Glycerol 3-phosphate + Palmitoyl-ACP (n-C16:0ACP) -> 1-hexadecanoyl-sn-glycerol 3-phosphate + Acyl carrier protein in the cytosol. Glycerol-3-phosphate acyltransferase (C16:0) (EC 2.3.1.15), no gene assigned.
- 1-hexadecanoyl-sn-glycerol 3-phosphate + Palmitoyl-ACP (n-C16:0ACP) -> Acyl carrier protein + 1,2-dihexadecanoyl-sn-glycerol 3-phosphate in the cytosol. 1-hexadecanoyl-sn-glycerol 3-phosphate O-acyltransferase (n-C16:0) (EC 2.3.1.51), encoded by WP_075889752.1 or WP_078062288.1.
- CTP + H+ + 1,2-dihexadecanoyl-sn-glycerol 3-phosphate -> CDP-1,2-dihexadecanoylglycerol + Diphosphate in the cytosol. CDP-diacylglycerol synthetase (n-C16:0) (EC 2.7.7.41), encoded by WP_075888462.1.
- CDP-1,2-dihexadecanoylglycerol + Glycerol 3-phosphate -> CMP + H+ + Phosphatidylglycerophosphate (dihexadecanoyl, n-C16:0) in the cytosol. Phosphatidylglycerol synthase (n-C16:0) (EC 2.7.8.5), encoded by WP_075890101.1.
- H2O + Phosphatidylglycerophosphate (dihexadecanoyl, n-C16:0) -> Phosphatidylglycerol (dihexadecanoyl, n-C16:0) + Phosphate in the cytosol. Phosphatidylglycerol phosphate phosphatase (n-C16:0) (EC 3.1.3.27), no gene assigned.
- CDP-1,2-dihexadecanoylglycerol + L-Serine -> CMP + H+ + Phosphatidylserine (dihexadecanoyl, n-C16:0) in the cytosol. Phosphatidylserine syntase (n-C16:0) (EC 2.7.8.8), no gene assigned.
- H+ + Phosphatidylserine (dihexadecanoyl, n-C16:0) -> CO2 + Phosphatidylethanolamine (dihexadecanoyl, n-C16:0) in the cytosol. Phosphatidylserine decarboxylase (n-C16:0) (EC 4.1.1.65), no gene assigned.
- Glycerol 3-phosphate + NAD+ <-> Dihydroxyacetone phosphate + H+ + NADH in the cytosol. Glycerol-3-phosphate dehydrogenase (NAD) (EC 1.1.1.94), encoded by WP_075890310.1 or WP_075890934.1.
- 2-Acyl-sn-glycero-3-phosphoethanolamine (n-C16:0) + H2O -> Sn-Glycero-3-phosphoethanolamine + H+ + Hexadecanoate (n-C16:0) in the cytosol. Lysophospholipase L2 (2-acylglycerophosphoethanolamine, n-C16:0) (EC 3.1.1.5), encoded by WP_075890845.1.
- Sn-Glycero-3-phosphoethanolamine + H2O -> Ethanolamine + Glycerol 3-phosphate + H+ in the cytosol. Glycerophosphodiester phosphodiesterase (Glycerophosphoethanolamine) (EC 3.1.4.46), encoded by WP_075888798.1 or WP_075890960.1.
- H2O + Phosphatidylglycerophosphate (dihexadecanoyl, n-C16:0) -> Phosphatidylglycerol (dihexadecanoyl, n-C16:0) + Phosphate in the periplasm. Phosphatidylglycerol phosphate phosphatase (periplasm, n-C16:0) (EC 3.1.3.27), no gene assigned.
- 2 Phosphatidylglycerol (dihexadecanoyl, n-C16:0) <-> Cardiolipin (tetrahexadecanoyl, n-C16:0) + Glycerol in the periplasm. Cardiolipin synthase (periplasmic, n-C16:0), encoded by WP_075890524.1.
- Cardiolipin (tetrahexadecanoyl, n-C16:0) + H2O -> H+ + 1,2-dihexadecanoyl-sn-glycerol 3-phosphate + Phosphatidylglycerol (dihexadecanoyl, n-C16:0) in the periplasm. Cardiolipin hydrolase (periplasm, n-C16:0), no gene assigned.
- H2O + 1,2-dihexadecanoyl-sn-glycerol 3-phosphate -> 1-hexadecanoyl-sn-glycerol 3-phosphate + H+ + Hexadecanoate (n-C16:0) in the periplasm. Phospholipase A2 (phosphatidate, n-C16:0) (periplasm) (EC 3.1.1.4), no gene assigned.
- 1-hexadecanoyl-sn-glycerol 3-phosphate + H2O -> Glycerol 3-phosphate + H+ + Hexadecanoate (n-C16:0) in the periplasm. Lysophospholipase L1 (2-acylglycerophosphotidate, n-C16:0) (periplasm) (EC 3.1.1.5), no gene assigned.
- H2O + Phosphatidylethanolamine (didodecanoyl, n-C12:0) -> 2-Acyl-sn-glycero-3-phosphoethanolamine (n-C12:0) + Dodecanoate (n-C12:0) + H+ in the periplasm. Phospholipase A1 (phosphatidylethanolamine, n-C12:0) (periplasm), no gene assigned.
- H2O + Phosphatidylethanolamine (ditetradecanoyl, n-C14:0) -> 2-Acyl-sn-glycero-3-phosphoethanolamine (n-C14:0) + H+ + Tetradecanoate (n-C14:0) in the periplasm. Phospholipase A1 (phosphatidylethanolamine, n-C14:0) (periplasm), no gene assigned.
- H2O + Phosphatidylethanolamine (ditetradec-7-enoyl, n-C14:1) -> 2-Acyl-sn-glycero-3-phosphoethanolamine (n-C14:1) + H+ + Tetradecenoate (n-C14:1) in the periplasm. Phospholipase A1 (phosphatidylethanolamine, n-C14:1) (periplasm), no gene assigned.
- H2O + Phosphatidylethanolamine (dihexadecanoyl, n-C16:0) -> 2-Acyl-sn-glycero-3-phosphoethanolamine (n-C16:0) + H+ + Hexadecanoate (n-C16:0) in the periplasm. Phospholipase A1 (phosphatidylethanolamine, n-C16:0) (periplasm) (EC 3.1.1.32), no gene assigned.
- H2O + Phosphatidylethanolamine (dihexadec-9enoyl, n-C16:1) -> 2-Acyl-sn-glycero-3-phosphoethanolamine (n-C16:1) + H+ + Hexadecenoate (n-C16:1) in the periplasm. Phospholipase A1 (phosphatidylethanolamine, n-C16:1) (periplasm), no gene assigned.
- H2O + Phosphatidylethanolamine (dioctadecanoyl, n-C18:0) -> 2-Acyl-sn-glycero-3-phosphoethanolamine (n-C18:0) + H+ + Octadecanoate (n-C18:0) in the periplasm. Phospholipase A1 (phosphatidylethanolamine, n-C18:0) (periplasm) (EC 3.1.1.32), no gene assigned.
- H2O + Phosphatidylethanolamine (dioctadec-11-enoyl, n-C18:1) -> 2-Acyl-sn-glycero-3-phosphoethanolamine (n-C18:1) + H+ + Octadecenoate (n-C18:1) in the periplasm. Phospholipase A1 (phosphatidylethanolamine, n-C18:1) (periplasm), no gene assigned.
- H2O + Phosphatidylglycerol (didodecanoyl, n-C12:0) -> 2-Acyl-sn-glycero-3-phosphoglycerol (n-C12:0) + Dodecanoate (n-C12:0) + H+ in the periplasm. Phospholipase A1 (phosphatidylglycerol, n-C12:0) (periplasm), no gene assigned.
- H2O + Phosphatidylglycerol (ditetradecanoyl, n-C14:0) -> 2-Acyl-sn-glycero-3-phosphoglycerol (n-C14:0) + H+ + Tetradecanoate (n-C14:0) in the periplasm. Phospholipase A1 (phosphatidylglycerol, n-C14:0) (periplasm), no gene assigned.
- H2O + Phosphatidylglycerol (ditetradec-7-enoyl, n-C14:1) -> 2-Acyl-sn-glycero-3-phosphoglycerol (n-C14:1) + H+ + Tetradecenoate (n-C14:1) in the periplasm. Phospholipase A1 (phosphatidylglycerol, n-C14:1) (periplasm), no gene assigned.
- H2O + Phosphatidylglycerol (dihexadec-9-enoyl, n-C16:1) -> 2-Acyl-sn-glycero-3-phosphoglycerol (n-C16:1) + H+ + Hexadecenoate (n-C16:1) in the periplasm. Phospholipase A1 (phosphatidylglycerol, n-C16:1) (periplasm), no gene assigned.
- H2O + Phosphatidylglycerol (dioctadecanoyl, n-C18:0) -> 2-Acyl-sn-glycero-3-phosphoglycerol (n-C18:0) + H+ + Octadecanoate (n-C18:0) in the periplasm. Phospholipase A1 (phosphatidylglycerol, n-C18:0) (periplasm), no gene assigned.
- H2O + Phosphatidylglycerol (dioctadec-11-enoyl, n-C18:1) -> 2-Acyl-sn-glycero-3-phosphoglycerol (n-C18:1) + H+ + Octadecenoate (n-C18:1) in the periplasm. Phospholipase A1 (phosphatidylglycerol, n-C18:1) (periplasm), no gene assigned.

Subsystem: Glycerophospholipid metabolism